Organism: Actinomadura mexicana. Proteins placed by automatic annotation (unreviewed entries).

Sub-pathway: D-glyceraldehyde 3-phosphate and beta-D-fructose 6-phosphate from D-ribose 5-phosphate and D-xylulose 5-phosphate (non-oxidative stage)
Step 2 of 3: transaldolase (EC 2.2.1.2). Genes: tal (SAMN06265355_107344, A0A238ZM87)
  D-sedoheptulose 7-phosphate + D-glyceraldehyde 3-phosphate = D-erythrose 4-phosphate + beta-D-fructose 6-phosphate [RHEA:17053]

Sub-pathway: D-ribulose 5-phosphate from D-glucose 6-phosphate (oxidative stage)
Step 1 of 3: glucose-6-phosphate dehydrogenase (NADP(+)) (EC 1.1.1.49); glucose-6-phosphate dehydrogenase [NAD(P)(+)] (EC 1.1.1.363). Genes: zwf (SAMN06265355_101236, A0A238UP96), zwf (SAMN06265355_107348, A0A238ZNS4)
  D-glucose 6-phosphate + NADP(+) = 6-phospho-D-glucono-1,5-lactone + NADPH + H(+) [RHEA:15841]
Step 2 of 3: 6-phosphogluconolactonase (EC 3.1.1.31). Genes: pgl (SAMN06265355_107350, A0A238ZNV1)
  6-phospho-D-glucono-1,5-lactone + H2O = 6-phospho-D-gluconate + H(+) [RHEA:12556]
Step 3 of 3: phosphogluconate dehydrogenase (NADP(+)-dependent, decarboxylating) (EC 1.1.1.44). Genes: SAMN06265355_10536 (A0A238XVQ1)
  6-phospho-D-gluconate + NADP(+) = D-ribulose 5-phosphate + CO2 + NADPH [RHEA:10116]

Pathway: pentose phosphate pathway (carbohydrate degradation) in Actinomadura mexicana.
